FAD biosynthesis in Hymenobacter swuensis DY53

Class: Cofactor biosynthesis. Proteins placed by automatic annotation (unreviewed entries).

Sub-pathway: FAD from FMN
Step 1 of 1: FAD synthase (EC 2.7.7.2); riboflavin kinase (EC 2.7.1.26). Genes: Hsw_3085 (W8FAE1)
  FMN + ATP + H(+) = FAD + diphosphate [RHEA:17237]
  riboflavin + ATP = FMN + ADP + H(+) [RHEA:14357]
